# Protein homeostasis > ubiquitin-proteasome system > membrane-associated protein degradation > CDC48-NPL4-UFD1 chaperone complex > component NPL4

Organism: Pisum sativum
Source: MapMan bin assignment (PLAZA 5.0)

Genes assigned to this bin (1):
- Psat3g025480

Identifier: 19.2.4.1.3
Parent bin: Protein homeostasis > ubiquitin-proteasome system > membrane-associated protein degradation > CDC48-NPL4-UFD1 chaperone complex
